Organism: Tripterygium wilfordii
Source: MapMan bin assignment (PLAZA 5.0)

Genes assigned to this bin (1):
- TWI34G2032

MapMan bin: RNA processing > organelle machinery > RNA modification > C-to-U RNA editing > PPR-type RNA editing factor activities > RNA editing factor (COD1)
Identifier: 16.11.3.3.4.63
Parent bin: RNA processing > organelle machinery > RNA modification > C-to-U RNA editing > PPR-type RNA editing factor activities
